Valine, leucine and isoleucine degradation - Staphylococcus ratti
KEGG pathway srai00280
Organism: Staphylococcus ratti (Prokaryotes > Bacteria > Bacilli > Staphylococcus)
Derived from the reference map by orthology, which does not show that the pathway is active here.
Class: Metabolism > Amino acid metabolism

## Reactions
- L-Leucine <=> 4-Methyl-2-oxopentanoate. L-Leucine + 2-Oxoglutarate <=> 4-Methyl-2-oxopentanoate + L-Glutamate (R01090, EC 2.6.1.42). Catalysed by branched-chain amino acid aminotransferase: LN051_10200.
- 4-Methyl-2-oxopentanoate + Thiamin diphosphate => 3-Methyl-1-hydroxybutyl-ThPP. 4-Methyl-2-oxopentanoate + Thiamin diphosphate <=> 3-Methyl-1-hydroxybutyl-ThPP + CO2 (R07601, EC 1.2.4.4). Catalysed by 2-oxoisovalerate dehydrogenase E1 component subunit alpha: LN051_05875; 2-oxoisovalerate dehydrogenase E1 component subunit beta: LN051_05880.
- 3-Methyl-1-hydroxybutyl-ThPP + Enzyme N6-(lipoyl)lysine <=> [Dihydrolipoyllysine-residue (2-methylpropanoyl)transferase] S-(3-methylbutanoyl)dihydrolipoyllysine + Thiamin diphosphate (R07602, EC 1.2.4.4). Catalysed by 2-oxoisovalerate dehydrogenase E1 component subunit alpha: LN051_05875; 2-oxoisovalerate dehydrogenase E1 component subunit beta: LN051_05880.
- [Dihydrolipoyllysine-residue (2-methylpropanoyl)transferase] S-(3-methylbutanoyl)dihydrolipoyllysine => 3-Methylbutanoyl-CoA + Enzyme N6-(dihydrolipoyl)lysine. 3-Methylbutanoyl-CoA + Enzyme N6-(dihydrolipoyl)lysine <=> CoA + [Dihydrolipoyllysine-residue (2-methylpropanoyl)transferase] S-(3-methylbutanoyl)dihydrolipoyllysine (R04097, EC 2.3.1.168). Catalysed by 2-oxoisovalerate dehydrogenase E2 component (dihydrolipoyl transacylase): LN051_05885.
- Enzyme N6-(dihydrolipoyl)lysine => Enzyme N6-(lipoyl)lysine. Enzyme N6-(dihydrolipoyl)lysine + NAD+ <=> Enzyme N6-(lipoyl)lysine + NADH + H+ (R07618, EC 1.8.1.4). Catalysed by dihydrolipoyl dehydrogenase: lpdA (LN051_05870), lpdA (LN051_07715).
- 3-Methyl-2-oxobutanoic acid + Thiamin diphosphate => 2-Methyl-1-hydroxypropyl-ThPP. 3-Methyl-2-oxobutanoic acid + Thiamin diphosphate <=> 2-Methyl-1-hydroxypropyl-ThPP + CO2 (R07599, EC 1.2.4.4). Catalysed by 2-oxoisovalerate dehydrogenase E1 component subunit alpha: LN051_05875; 2-oxoisovalerate dehydrogenase E1 component subunit beta: LN051_05880.
- 2-Methyl-1-hydroxypropyl-ThPP + Enzyme N6-(lipoyl)lysine <=> [Dihydrolipoyllysine-residue (2-methylpropanoyl)transferase] S-(2-methylpropanoyl)dihydrolipoyllysine + Thiamin diphosphate (R07600, EC 1.2.4.4). Catalysed by 2-oxoisovalerate dehydrogenase E1 component subunit alpha: LN051_05875; 2-oxoisovalerate dehydrogenase E1 component subunit beta: LN051_05880.
- (S)-3-Methyl-2-oxopentanoic acid + Thiamin diphosphate => 2-Methyl-1-hydroxybutyl-ThPP. (S)-3-Methyl-2-oxopentanoic acid + Thiamin diphosphate <=> 2-Methyl-1-hydroxybutyl-ThPP + CO2 (R07603, EC 1.2.4.4). Catalysed by 2-oxoisovalerate dehydrogenase E1 component subunit alpha: LN051_05875; 2-oxoisovalerate dehydrogenase E1 component subunit beta: LN051_05880.
- Enzyme N6-(lipoyl)lysine + 2-Methyl-1-hydroxybutyl-ThPP => [Dihydrolipoyllysine-residue (2-methylpropanoyl)transferase] S-(2-methylbutanoyl)dihydrolipoyllysine + Thiamin diphosphate. 2-Methyl-1-hydroxybutyl-ThPP + Enzyme N6-(lipoyl)lysine <=> [Dihydrolipoyllysine-residue (2-methylpropanoyl)transferase] S-(2-methylbutanoyl)dihydrolipoyllysine + Thiamin diphosphate (R07604, EC 1.2.4.4). Catalysed by 2-oxoisovalerate dehydrogenase E1 component subunit alpha: LN051_05875; 2-oxoisovalerate dehydrogenase E1 component subunit beta: LN051_05880.
- [Dihydrolipoyllysine-residue (2-methylpropanoyl)transferase] S-(2-methylbutanoyl)dihydrolipoyllysine => (S)-2-Methylbutanoyl-CoA + Enzyme N6-(dihydrolipoyl)lysine. (S)-2-Methylbutanoyl-CoA + Enzyme N6-(dihydrolipoyl)lysine <=> CoA + [Dihydrolipoyllysine-residue (2-methylpropanoyl)transferase] S-(2-methylbutanoyl)dihydrolipoyllysine (R03174, EC 2.3.1.168). Catalysed by 2-oxoisovalerate dehydrogenase E2 component (dihydrolipoyl transacylase): LN051_05885.
- 2-Methylacetoacetyl-CoA => Propanoyl-CoA + Acetyl-CoA. Propanoyl-CoA + Acetyl-CoA <=> CoA + 2-Methylacetoacetyl-CoA (R00927, EC 2.3.1.16). Catalysed by acetyl-CoA acyltransferase: LN051_00800.
- Acetyl-CoA <=> Acetoacetyl-CoA. 2 Acetyl-CoA <=> CoA + Acetoacetyl-CoA (R00238, EC 2.3.1.16, 2.3.1.9). Catalysed by acetyl-CoA C-acetyltransferase: LN051_10070; acetyl-CoA acyltransferase: LN051_00800.
- [Dihydrolipoyllysine-residue (2-methylpropanoyl)transferase] S-(2-methylpropanoyl)dihydrolipoyllysine => 2-Methylpropanoyl-CoA + Enzyme N6-(dihydrolipoyl)lysine. 2-Methylpropanoyl-CoA + Enzyme N6-(dihydrolipoyl)lysine <=> CoA + [Dihydrolipoyllysine-residue (2-methylpropanoyl)transferase] S-(2-methylpropanoyl)dihydrolipoyllysine (R02662, EC 2.3.1.168). Catalysed by 2-oxoisovalerate dehydrogenase E2 component (dihydrolipoyl transacylase): LN051_05885.
- (S)-Methylmalonate semialdehyde => Methylmalonate. (S)-Methylmalonate semialdehyde + NAD+ + H2O <=> Methylmalonate + NADH + H+ (R03869, EC 1.2.1.3). Catalysed by aldehyde dehydrogenase (NAD+): LN051_03175.
- L-Valine <=> 3-Methyl-2-oxobutanoic acid. L-Valine + 2-Oxoglutarate <=> 3-Methyl-2-oxobutanoic acid + L-Glutamate (R01214, EC 2.6.1.42). Catalysed by branched-chain amino acid aminotransferase: LN051_10200.
- L-Isoleucine <=> (S)-3-Methyl-2-oxopentanoic acid. L-Isoleucine + 2-Oxoglutarate <=> (S)-3-Methyl-2-oxopentanoic acid + L-Glutamate (R02199, EC 2.6.1.42). Catalysed by branched-chain amino acid aminotransferase: LN051_10200.
